IMP biosynthesis via salvage pathway in Martinezella miluonensis

Class: Purine metabolism. Proteins placed by automatic annotation (unreviewed entries).

Sub-pathway: IMP from hypoxanthine
Step 1 of 1: hypoxanthine phosphoribosyltransferase (EC 2.4.2.8). Genes: GA0061102_103454 (A0A1C3WNC3)
  IMP + diphosphate = hypoxanthine + 5-phospho-alpha-D-ribose 1-diphosphate [RHEA:17973]
  GMP + diphosphate = guanine + 5-phospho-alpha-D-ribose 1-diphosphate [RHEA:25424]
